A KEGG organism pathway
Organism: Metapseudomonas lalkuanensis (Prokaryotes > Bacteria > other Gammaproteobacteria > Metapseudomonas)
The steps and any description are KEGG's general ones. This genome's genes are matched to them by orthology.

Reaction sequence 1 (genes listed for only part of it)
(1) Pyruvate => (R)-2-Methylmalate. Reaction R07399. No gene is listed for this step.
(2) (R)-2-Methylmalate <=> 2-Methylmaleate. (R)-2-Methylmalate <=> 2-Methylmaleate + H2O (R03896, EC 4.2.1.35). Catalysed by 3-isopropylmalate/(R)-2-methylmalate dehydratase large subunit: leuC (FXN65_09295); 3-isopropylmalate/(R)-2-methylmalate dehydratase small subunit: leuD (FXN65_09300).
(3) 2-Methylmaleate <=> D-erythro-3-Methylmalate. 2-Methylmaleate + H2O <=> D-erythro-3-Methylmalate (R03898, EC 4.2.1.35). Catalysed by 3-isopropylmalate/(R)-2-methylmalate dehydratase large subunit: leuC; 3-isopropylmalate/(R)-2-methylmalate dehydratase small subunit: leuD.
(4) D-erythro-3-Methylmalate <=> 2-Oxobutanoate. 2-Oxobutanoate + CO2 + NADH + H+ <=> D-erythro-3-Methylmalate + NAD+ (R00994, EC 1.1.1.85). Catalysed by 3-isopropylmalate dehydrogenase: leuB (FXN65_09310).

Further reactions
  Pyruvate => (S)-2-Acetolactate. (S)-2-Acetolactate + CO2 <=> 2 Pyruvate (R00226, EC 2.2.1.6). Catalysed by acetolactate synthase I/II/III large subunit: FXN65_16010, FXN65_23505; acetolactate synthase I/III small subunit: ilvN (FXN65_23500).
  Itaconate <=> Itaconyl-CoA. ATP + Itaconate + CoA <=> ADP + Orthophosphate + Itaconyl-CoA (R02404, EC 6.2.1.5). Catalysed by succinyl-CoA synthetase alpha subunit: sucD (FXN65_10095); succinyl-CoA synthetase beta subunit: sucC (FXN65_10090).

Name of this pathway: C5-Branched dibasic acid metabolism - Metapseudomonas lalkuanensis
KEGG pathway plal00660
Class: Metabolism > Carbohydrate metabolism
